RNA processing > organelle machinery > pre-mRNA splicing > plastidial RNA splicing > splicing factor (CFM3)
Triticum dicoccoides, MapMan bin assignment (PLAZA 5.0)

Identifier: 16.11.4.1.3
Parent bin: RNA processing > organelle machinery > pre-mRNA splicing > plastidial RNA splicing

Genes assigned to this bin (2):
- LOC119295983 (CRM-domain containing factor CFM3, chloroplastic/mitochondrial-like)
- TRIDC4AG022700
